Organism: Dickeya poaceiphila. Proteins placed by automatic annotation (unreviewed entries).

Sub-pathway: KDO(2)-lipid A from CMP-3-deoxy-D-manno-octulosonate and lipid IV(A)
Step 3 of 4: Kdo2-lipid IVA acyltransferase (EC 2.3.1.241). Genes: lpxL (Dpoa569_0001503, A0A5B8HKB9)
  an alpha-Kdo-(2->4)-alpha-Kdo-(2->6)-lipid IVA + a fatty acyl-[ACP] = an alpha-Kdo-(2->4)-alpha-Kdo-(2->6)-(acyl)-lipid IVA + holo-[ACP] [RHEA:69396]
Step 4 of 4: acyl-Kdo2-lipid IVA acyltransferase (EC 2.3.1.243). Genes: lpxM (Dpoa569_0002047, A0A5B8I6R9)
  an alpha-Kdo-(2->4)-alpha-Kdo-(2->6)-(acyl)-lipid IVA + a fatty acyl-[ACP] = an alpha-Kdo-(2->4)-alpha-Kdo-(2->6)-lipid A + holo-[ACP] [RHEA:69400]

Not placed at a step:
Other members. Genes: acpP (Dpoa569_0001520, A0A5B8I573)

Pathway: KDO(2)-lipid A biosynthesis (glycolipid biosynthesis) in Dickeya poaceiphila.
